A KEGG organism pathway
Organism: Oceanicaulis alexandrii (Prokaryotes > Bacteria > Alphaproteobacteria > Oceanicaulis)
Projected from a reference pathway through KEGG orthologs, so not all of it need apply to this organism.
Only part of this genome's gene assignments is listed here.

## Reaction sequence 1
1. Phosphoenolpyruvate + D-Erythrose 4-phosphate => 2-Dehydro-3-deoxy-D-arabino-heptonate 7-phosphate. Phosphoenolpyruvate + D-Erythrose 4-phosphate + H2O <=> 2-Dehydro-3-deoxy-D-arabino-heptonate 7-phosphate + Orthophosphate (R01826, EC 2.5.1.54). Catalysed by 3-deoxy-7-phosphoheptulonate synthase: ABWI01_13645.
2. 2-Dehydro-3-deoxy-D-arabino-heptonate 7-phosphate => 3-Dehydroquinate. 2-Dehydro-3-deoxy-D-arabino-heptonate 7-phosphate <=> 3-Dehydroquinate + Orthophosphate (R03083, EC 4.2.3.4). Catalysed by 3-dehydroquinate synthase: aroB (ABWI01_11690).
3. 3-Dehydroquinate <=> 3-Dehydroshikimate. 3-Dehydroquinate <=> 3-Dehydroshikimate + H2O (R03084, EC 4.2.1.10). Catalysed by 3-dehydroquinate dehydratase II: aroQ (ABWI01_00320).
4. 3-Dehydroshikimate <=> Shikimate. Shikimate + NADP+ <=> 3-Dehydroshikimate + NADPH + H+ (R02413, EC 1.1.1.25). Catalysed by shikimate dehydrogenase: aroE (ABWI01_08960).
5. Shikimate => Shikimate 3-phosphate. ATP + Shikimate <=> ADP + Shikimate 3-phosphate (R02412, EC 2.7.1.71). Catalysed by shikimate kinase: ABWI01_11695.
6. Shikimate 3-phosphate <=> 5-O-(1-Carboxyvinyl)-3-phosphoshikimate. Phosphoenolpyruvate + Shikimate 3-phosphate <=> Orthophosphate + 5-O-(1-Carboxyvinyl)-3-phosphoshikimate (R03460, EC 2.5.1.19). Catalysed by 3-phosphoshikimate 1-carboxyvinyltransferase: aroA (ABWI01_08045).
7. 5-O-(1-Carboxyvinyl)-3-phosphoshikimate => Chorismate. 5-O-(1-Carboxyvinyl)-3-phosphoshikimate <=> Chorismate + Orthophosphate (R01714, EC 4.2.3.5). Catalysed by chorismate synthase: aroC (ABWI01_04355).

## Reaction sequence 2
1. Chorismate => Anthranilate. Chorismate + Ammonia <=> Anthranilate + Pyruvate + H2O (R00985, EC 4.1.3.27). Catalysed by anthranilate synthase component I: trpE (ABWI01_01020); anthranilate synthase component II: ABWI01_01010. Alternatively: Chorismate + L-Glutamine <=> Anthranilate + Pyruvate + L-Glutamate (R00986, EC 4.1.3.27). Catalysed by anthranilate synthase component I: trpE; anthranilate synthase component II: ABWI01_01010.
2. Anthranilate <=> N-(5-Phospho-D-ribosyl)anthranilate. N-(5-Phospho-D-ribosyl)anthranilate + Diphosphate <=> Anthranilate + 5-Phospho-alpha-D-ribose 1-diphosphate (R01073, EC 2.4.2.18). Catalysed by anthranilate phosphoribosyltransferase: trpD (ABWI01_01005).
3. N-(5-Phospho-D-ribosyl)anthranilate <=> 1-(2-Carboxyphenylamino)-1-deoxy-D-ribulose 5-phosphate (R03509, EC 5.3.1.24). Catalysed by phosphoribosylanthranilate isomerase: ABWI01_08065.
4. 1-(2-Carboxyphenylamino)-1-deoxy-D-ribulose 5-phosphate <=> Indoleglycerol phosphate. 1-(2-Carboxyphenylamino)-1-deoxy-D-ribulose 5-phosphate <=> Indoleglycerol phosphate + CO2 + H2O (R03508, EC 4.1.1.48). Catalysed by indole-3-glycerol phosphate synthase: trpC (ABWI01_01000).
5. Indoleglycerol phosphate <=> L-Tryptophan. L-Serine + Indoleglycerol phosphate <=> L-Tryptophan + D-Glyceraldehyde 3-phosphate + H2O (R02722, EC 4.2.1.20). Catalysed by tryptophan synthase alpha chain: trpA (ABWI01_08075); tryptophan synthase beta chain: trpB (ABWI01_08070).

## Further reactions
Chorismate <=> Prephenate (R01715, EC 5.4.99.5). Catalysed by chorismate mutase / prephenate dehydratase: ABWI01_00710.
Prephenate => Phenylpyruvate. Prephenate <=> Phenylpyruvate + H2O + CO2 (R01373, EC 4.2.1.51). Catalysed by prephenate dehydratase: ABWI01_05345; chorismate mutase / prephenate dehydratase: ABWI01_00710.
Phenylpyruvate <=> L-Phenylalanine. L-Phenylalanine + 2-Oxoglutarate <=> Phenylpyruvate + L-Glutamate (R00694, EC 2.6.1.1, 2.6.1.9). Catalysed by aspartate aminotransferase: ABWI01_03005, ABWI01_05340; histidinol-phosphate aminotransferase: hisC (ABWI01_06560).
3-(4-Hydroxyphenyl)pyruvate <=> L-Tyrosine. L-Tyrosine + 2-Oxoglutarate <=> 3-(4-Hydroxyphenyl)pyruvate + L-Glutamate (R00734, EC 2.6.1.1, 2.6.1.9). Catalysed by aspartate aminotransferase: ABWI01_03005, ABWI01_05340; histidinol-phosphate aminotransferase: hisC.
L-Arogenate => L-Phenylalanine. L-Arogenate <=> L-Phenylalanine + H2O + CO2 (R00691, EC 4.2.1.51). Catalysed by prephenate dehydratase: ABWI01_05345; chorismate mutase / prephenate dehydratase: ABWI01_00710.
Indoleglycerol phosphate <=> Indole. Indoleglycerol phosphate <=> Indole + D-Glyceraldehyde 3-phosphate (R02340, EC 4.2.1.20). Catalysed by tryptophan synthase alpha chain: trpA; tryptophan synthase beta chain: trpB.
Indole => L-Tryptophan. L-Serine + Indole <=> L-Tryptophan + H2O (R00674, EC 4.2.1.20). Catalysed by tryptophan synthase alpha chain: trpA; tryptophan synthase beta chain: trpB.
L-Phenylalanine => L-Tyrosine. Tetrahydrobiopterin + L-Phenylalanine + Oxygen <=> Dihydrobiopterin + L-Tyrosine + H2O (R01795, EC 1.14.16.1). Catalysed by phenylalanine-4-hydroxylase: ABWI01_09655.

The pathway described above: Phenylalanine, tyrosine and tryptophan biosynthesis - Oceanicaulis alexandrii
KEGG pathway oax00400
Class: Metabolism > Amino acid metabolism

## Modules complete in this genome
Shikimate pathway, phosphoenolpyruvate + erythrose-4P => chorismate (M00022)
Tryptophan biosynthesis, chorismate => tryptophan (M00023)
